MapMan bin: Protein modification > glycosylation > N-linked glycosylation > complex N-glycan maturation > alpha-1,3-fucosyltransferase
Species: Eragrostis curvula
Database: MapMan bin assignment (PLAZA 5.0)
Identifier: 18.1.1.6.8
Parent bin: Protein modification > glycosylation > N-linked glycosylation > complex N-glycan maturation

Genes assigned to this bin (1):
- EJB05_48730
